Organism: Ovis aries

Receptors in cell-cell communication lists:
- [this ligand]: listed by ConnectomeDB2025; inferred from the human pair; PMID 28045038

Ligand: CDH3